D-myo-inositol-5-phosphate metabolism

Organism: Salvia miltiorrhiza Bunge
Source: RedsageCyc enzyme list, placed on PMN pathways by enzyme name (computationally predicted pathway/genome database)

Identifier: PWY-6367
Pathway class: Cyclitol Biosynthesis; Phospholipid Biosynthesis
Linked pathways: 1-phosphatidyl-1D-myo-inositol 3,5-bisphosphate -> 3-phosphoinositide biosynthesis; D-myo-inositol (1,4,5)-trisphosphate -> D-myo-inositol (1,4,5)-trisphosphate degradation -> D-myo-inositol (1,3,4)-trisphosphate biosynthesis
Evidence in the reference record: experimental
References: PMID 18774718

Summary (from the reference record of this pathway):
General Background myo-Inositol-containing phospholipids play an important role in the control of cellular functions within eukaryotic cells, being part of the intracellular signal transductions pathways from various regulators, including hormones, neurotransmitters, growth factors, and serum [PMID 164246]. When these regulators interact with their receptors in cell membranes, they induce the hydrolysis of certain phosphoinositides to produce second messenger molecules. phosphatidylinositol 5-phosphate was discovered in 1997 in mammalian fibroblasts as a source for phosphatidylinositol 4,5-bisphosphate [PMID 9367159], and is still considered the least-characterized member of the phosphoinositol family. It is believed to play a role as a regulator of membrane trafficking [PMID 18774718]. The best established pathway for the synthesis of phosphatidylinositol 5-phosphate is the dephosphorylation of 1-phosphatidyl-1D-myo-inositol 3,5-bisphosphate, catalyzed by a number of myotubularin-related phosphatases, such as MTMR3 [PMID 11676921] and MTMR14 [PMID 17008356]. Another source for the compound is the removal of the 4-phosphate group from a 1-phosphatidyl-1D-myo-inositol 4,5-bisphosphate by either of two dedicated phsphatases, encoded by TMEM55A and TMEM55B [PMID 16365287]. It has been shown that phosphatidylinositol 5-phosphate is phosphorylated to a 1-phosphatidyl-1D-myo-inositol 4,5-bisphosphate by phosphatidylinositol-5-phosphate 4-kinase, encoded by PIP4K2A [PMID 9367159]. However, the concentration of phosphatidylinositol 5-phosphate in the cell is very low (about 2% of phosphatidylinositol 4-phosphate), and thus it is unlikely that its main role is as a source of a 1-phosphatidyl-1D-myo-inositol 4,5-bisphosphate biosynthesis. However, the exact role of this compound in the cell is still unknown.

Reactions in order:
1. a 1-phosphatidyl-1D-myo-inositol 4,5-bisphosphate + H2O => a 1-phosphatidyl-1D-myo-inositol 5-phosphate + phosphate (EC 3.1.3.78; RXN-9779)
   no enzyme is linked to this step in the database
   follows step 3
2. 1-phosphatidyl-1D-myo-inositol 3,5-bisphosphate + H2O => a 1-phosphatidyl-1D-myo-inositol 5-phosphate + phosphate (EC 3.1.3.95; RXN-10958)
   enzyme: phosphatidylinositol-3,5-bisphosphate 3-phosphatase, encoded by SMIL_00010704
3. a 1-phosphatidyl-1D-myo-inositol 5-phosphate + ATP => a 1-phosphatidyl-1D-myo-inositol 4,5-bisphosphate + ADP + H+ (EC 2.7.1.149; 2.7.1.149-RXN)
   no enzyme is linked to this step in the database
   follows step 1
4. a 1-phosphatidyl-1D-myo-inositol 4,5-bisphosphate + H2O => a 1,2-diacyl-sn-glycerol + D-myo-inositol (1,4,5)-trisphosphate + H+ (EC 3.1.4.11; 3.1.4.11-RXN)
   enzyme: 1-phosphatidylinositol-4,5-bisphosphate phosphodiesterase, encoded by SMIL_00020851, SMIL_00020852, SMIL_00023707, SMIL_00022675, SMIL_00019214, SMIL_00019215, SMIL_00010502, SMIL_00010503, SMIL_00005105, SMIL_00012288

Genes (11): SMIL_00010704, SMIL_00020851, SMIL_00020852, SMIL_00023707, SMIL_00022675, SMIL_00019214, SMIL_00019215, SMIL_00010502, SMIL_00010503, SMIL_00005105, SMIL_00012288
